Pathway: Limonene and pinene degradation - Neotabrizicola shimadae
KEGG pathway nsm00903
Organism: Neotabrizicola shimadae (Prokaryotes > Bacteria > Alphaproteobacteria > Neotabrizicola)
Projected from a reference pathway through KEGG orthologs, so not all of it need apply to this organism.
Class: Metabolism > Metabolism of terpenoids and polyketides

Reactions
  (3S,6R)-6-Isopropenyl-3-methyl-2-oxo-oxepanone => (5R)-6-Hydroxy-5-isopropenyl-2-methylhexanoate. (3S,6R)-6-Isopropenyl-3-methyl-2-oxo-oxepanone + H2O <=> (5R)-6-Hydroxy-5-isopropenyl-2-methylhexanoate (R06391, EC 3.1.1.83). Catalysed by epsilon-lactone hydrolase: JO391_06060.
  (4R,7R)-4-Isopropenyl-7-methyl-2-oxo-oxepanone => (3R)-6-Hydroxy-3-isopropenyl-heptanoate. (4R,7R)-4-Isopropenyl-7-methyl-2-oxo-oxepanone + H2O <=> (3R)-6-Hydroxy-3-isopropenyl-heptanoate (R06390, EC 3.1.1.83). Catalysed by epsilon-lactone hydrolase: JO391_06060.
  Perillyl aldehyde => Perillic acid. Perillyl aldehyde + H2O + NAD+ <=> Perillic acid + NADH + H+ (R06366, EC 1.2.1.3). Catalysed by aldehyde dehydrogenase (NAD+): JO391_16280, JO391_10340, JO391_10905, JO391_11070.
  (3S,6S)-6-Isopropenyl-3-methyl-2-oxo-oxepanone => (5S)-6-Hydroxy-5-isopropenyl-2-methylhexanoate. (3S,6S)-6-Isopropenyl-3-methyl-2-oxo-oxepanone + H2O <=> (5S)-6-Hydroxy-5-isopropenyl-2-methylhexanoate (R06393, EC 3.1.1.83). Catalysed by epsilon-lactone hydrolase: JO391_06060.
  (4S,7R)-4-Isopropenyl-7-methyl-2-oxo-oxepanone => (3S)-6-Hydroxy-3-isopropenyl-heptanoate. (4S,7R)-4-Isopropenyl-7-methyl-2-oxo-oxepanone + H2O <=> (3S)-6-Hydroxy-3-isopropenyl-heptanoate (R06392, EC 3.1.1.83). Catalysed by epsilon-lactone hydrolase: JO391_06060.
